Urea cycle in Stappia sediminis

Class: Nitrogen metabolism. Proteins placed by automatic annotation (unreviewed entries).

Sub-pathway: L-ornithine and urea from L-arginine
Step 1 of 1: arginase (EC 3.5.3.1). Genes: rocF (GR183_04990, A0A7X3LSE3)
  L-arginine + H2O = urea + L-ornithine [RHEA:20569]
